One carbon pool by folate - Stieleria bergensis SV_7m_r
KEGG pathway sber00670
Organism: Stieleria bergensis SV_7m_r (Prokaryotes > Bacteria > Planctomycetota > Pirellulales)
Genes are placed on KEGG's reference pathway by orthology. The organism may not use every step.
Only part of this genome's gene assignments is listed here.
Class: Metabolism > Metabolism of cofactors and vitamins

## Reactions
Tetrahydrofolate <=> 5,10-Methylenetetrahydrofolate. [Protein]-S8-aminomethyldihydrolipoyllysine + Tetrahydrofolate <=> Dihydrolipoylprotein + 5,10-Methylenetetrahydrofolate + Ammonia (R04125, EC 2.1.2.10). Catalysed by glycine cleavage system T protein (aminomethyltransferase): gcvT (SV7mr_05860).
5,10-Methenyltetrahydrofolate => Folinic acid. Folinic acid <=> 5,10-Methenyltetrahydrofolate + H2O (R02300, EC 2.1.2.10). Catalysed by glycine cleavage system T protein (aminomethyltransferase): gcvT.
10-Formyltetrahydrofolate => Tetrahydrofolate. 10-Formyltetrahydrofolate + H2O <=> Formate + Tetrahydrofolate (R00944, EC 3.5.1.10). Catalysed by formyltetrahydrofolate deformylase: purU (SV7mr_03920).

## Other genes on the map
lpdA (SV7mr_40810): dihydrolipoyl dehydrogenase [K00382; EC 1.8.1.4]
lpd (SV7mr_45080): dihydrolipoyl dehydrogenase [K00382; EC 1.8.1.4]
